# Methane metabolism - Caldimonas thermodepolymerans
KEGG pathway sthm00680
Organism: Caldimonas thermodepolymerans (Prokaryotes > Bacteria > Betaproteobacteria > Caldimonas)
Projected from a reference pathway through KEGG orthologs, so not all of it need apply to this organism.
Class: Metabolism > Energy metabolism

[Serine biosynthesis, glycerate-3P => serine (module M00020, complete in this genome)]
(1) 3-Phospho-D-glycerate => 3-Phosphonooxypyruvate. 3-Phospho-D-glycerate + NAD+ <=> 3-Phosphonooxypyruvate + NADH + H+ (R01513, EC 1.1.1.95). Catalysed by D-3-phosphoglycerate dehydrogenase / 2-oxoglutarate reductase: serA (IS481_01805), IS481_08680.
(2) 3-Phosphonooxypyruvate => O-Phospho-L-serine. O-Phospho-L-serine + 2-Oxoglutarate <=> 3-Phosphonooxypyruvate + L-Glutamate (R04173, EC 2.6.1.52). Catalysed by phosphoserine aminotransferase: serC (IS481_06300).
(3) O-Phospho-L-serine => L-Serine. O-Phospho-L-serine + H2O <=> L-Serine + Orthophosphate (R00582, EC 3.1.3.3). Catalysed by phosphoserine phosphatase: serB (IS481_09485).

[Formaldehyde assimilation, serine pathway (module M00346, partly present)]
(1) Glycine => L-Serine. 5,10-Methylenetetrahydrofolate + Glycine + H2O <=> Tetrahydrofolate + L-Serine (R00945, EC 2.1.2.1). Catalysed by glycine hydroxymethyltransferase: IS481_12735.
(2) L-Serine => Hydroxypyruvate. Reaction R00588. No gene is listed for this step.
(3) Hydroxypyruvate => D-Glycerate. Reaction R01388. No gene is listed for this step.
(4) D-Glycerate => 2-Phospho-D-glycerate. D-Glycerate + ATP <=> 2-Phospho-D-glycerate + ADP (R08572, EC 2.7.1.165). Catalysed by glycerate 2-kinase: IS481_13295.
(5) 2-Phospho-D-glycerate <=> Phosphoenolpyruvate. 2-Phospho-D-glycerate <=> Phosphoenolpyruvate + H2O (R00658, EC 4.2.1.11). Catalysed by enolase 1/2/3: eno (IS481_06940).
(6) Phosphoenolpyruvate => Oxaloacetate. Orthophosphate + Oxaloacetate <=> H2O + Phosphoenolpyruvate + CO2 (R00345, EC 4.1.1.31). Catalysed by phosphoenolpyruvate carboxylase: ppc (IS481_13885).
(7) Oxaloacetate => (S)-Malate. (S)-Malate + NAD+ <=> Oxaloacetate + NADH + H+ (R00342, EC 1.1.1.37). Catalysed by malate dehydrogenase: IS481_11855.
(8) (S)-Malate => L-Malyl-CoA. Reaction R01256. No gene is listed for this step.
(9) L-Malyl-CoA => Glyoxylate. Reaction R00473. No gene is listed for this step.
(10) Glyoxylate => Glycine. Reaction R00588. No gene is listed for this step.

[Formaldehyde assimilation, xylulose monophosphate pathway (module M00344, partly present)]
(1) Formaldehyde => Glycerone. Reaction R01440. No gene is listed for this step.
(2) Glycerone => Glycerone phosphate. Reaction R01011. No gene is listed for this step.
(3) Glycerone phosphate <=> D-Fructose 1,6-bisphosphate. D-Fructose 1,6-bisphosphate <=> Glycerone phosphate + D-Glyceraldehyde 3-phosphate (R01068, EC 4.1.2.13). Catalysed by fructose-bisphosphate aldolase, class II: IS481_03365.
(4) D-Fructose 1,6-bisphosphate => D-Fructose 6-phosphate. D-Fructose 1,6-bisphosphate + H2O <=> D-Fructose 6-phosphate + Orthophosphate (R00762, EC 3.1.3.11). Catalysed by fructose-1,6-bisphosphatase I: IS481_05335.

[Further reactions]
Acetate <=> Acetyl-CoA. ATP + Acetate + CoA <=> AMP + Diphosphate + Acetyl-CoA (R00235, EC 6.2.1.1). Catalysed by acetyl-CoA synthetase: IS481_05420, acs (IS481_11435).
(2R)-3-Sulfolactate => 3-Sulfopyruvate. (2R)-3-Sulfolactate + NAD+ <=> 3-Sulfopyruvate + NADH + H+ (R07136, EC 1.1.1.37). Catalysed by malate dehydrogenase: IS481_11855.
D-Fructose 6-phosphate => D-Fructose 1,6-bisphosphate. ATP + D-Fructose 6-phosphate <=> ADP + D-Fructose 1,6-bisphosphate (R00756, EC 2.7.1.11). Catalysed by ATP-dependent phosphofructokinase / diphosphate-dependent phosphofructokinase: IS481_12325.
L-Serine => 5,10-Methylenetetrahydromethanopterin. L-Serine + 5,6,7,8-Tetrahydromethanopterin <=> 5,10-Methylenetetrahydromethanopterin + Glycine + H2O (R09099, EC 2.1.2.1). Catalysed by glycine hydroxymethyltransferase: IS481_12735.
2-Phospho-D-glycerate <=> 3-Phospho-D-glycerate (R01518, EC 5.4.2.11). Catalysed by 2,3-bisphosphoglycerate-dependent phosphoglycerate mutase: gpmA (IS481_14385); 2,3-bisphosphoglycerate-dependent phosphoglycerate mutase: IS481_15380.
Formate => CO2. Formate + NAD+ <=> H+ + CO2 + NADH (R00519, EC 1.17.1.9). Catalysed by formate dehydrogenase major subunit: fdhF (IS481_17025), fdnG (IS481_03950), IS481_13125; formate dehydrogenase iron-sulfur subunit: fdxH (IS481_03955), IS481_13120; formate dehydrogenase subunit gamma: IS481_03960, IS481_13110; formate dehydrogenase beta subunit: IS481_17020.
Pyruvate => Phosphoenolpyruvate. ATP + Pyruvate + H2O <=> AMP + Phosphoenolpyruvate + Orthophosphate (R00199, EC 2.7.9.2). Catalysed by pyruvate, water dikinase: ppsA (IS481_09760).
S-(Hydroxymethyl)glutathione => S-Formylglutathione. S-(Hydroxymethyl)glutathione + NAD+ <=> S-Formylglutathione + NADH + H+ (R06983, EC 1.1.1.284). Catalysed by S-(hydroxymethyl)glutathione dehydrogenase / alcohol dehydrogenase: IS481_06690.
S-Formylglutathione => Formate. S-Formylglutathione + H2O <=> Formate + Glutathione (R00527, EC 3.1.2.12). Catalysed by S-formylglutathione hydrolase: fghA (IS481_06685).

[Modules complete in this genome]
Serine biosynthesis, glycerate-3P => serine (M00020)
